Methionine Metabolism in Streptomyces griseus subsp griseus NBRC 13350
Subsystem of EMBL GEMs Streptomyces griseus subsp griseus NBRC 13350, a genome-scale metabolic model of Streptomyces griseus subsp griseus NBRC 13350. It holds 17 reactions and 15 genes.
The model file names no subsystems; reactions are grouped by the subsystem or pathway that their identifiers have in BiGG, VMH, KEGG or MetaCyc, so a group may be only a fragment of its pathway.

- L-Homoserine + Succinyl-CoA -> Coenzyme A + O-Succinyl-L-homoserine in the cytosol. Homoserine O-succinyltransferase (EC 2.3.1.46), no gene assigned.
- L-Cysteine + O-Succinyl-L-homoserine -> L-Cystathionine + H+ + Succinate in the cytosol. O-succinylhomoserine lyase (L-cysteine) (EC 2.5.1.48), encoded by WP_042496715.1.
- L-Cystathionine + H2O -> 2-Oxobutanoate + L-Cysteine + Ammonium in the cytosol. Cystathionine g lyase (EC 4.4.1.1), encoded by WP_012381820.1 or WP_042496715.1.
- L-Cystathionine + H2O -> L-Homocysteine + Ammonium + Pyruvate in the cytosol. Cystathionine b-lyase (EC 4.4.1.8), encoded by WP_003970964.1 or WP_012379879.1.
- S-Adenosyl-L-homocysteine + H2O <-> Adenosine + L-Homocysteine in the cytosol. Adenosylhomocysteinase (EC 3.3.1.1), encoded by WP_003968738.1.
- L-Homocysteine + L-Serine -> L-Cystathionine + H2O in the cytosol. Cystathionine beta synthase (EC 4.2.1.22), encoded by WP_003966723.1 or WP_003968679.1.
- S-Adenosyl-L-methionine + L-Homocysteine -> S-Adenosyl-L-homocysteine + H+ + L-Methionine in the cytosol. Homocysteine S-methyltransferase (EC 2.1.1.10), encoded by WP_003968339.1 or WP_042495888.1.
- S-Adenosyl-L-methionine + Cytosine <-> S-Adenosyl-L-homocysteine + H+ + 5-Methylcytosine in the cytosol. Cytosine 5 methyltransferase (EC 2.1.1.37), no gene assigned.
- ATP + H2O + L-Methionine -> S-Adenosyl-L-methionine + Phosphate + Diphosphate in the cytosol. Methionine adenosyltransferase (EC 2.5.1.6), encoded by WP_003970371.1.
- H2O + L-Methionine -> 2-Oxobutanoate + Ammonium + Methanethiol in the cytosol. Methionine g lyase (EC 4.4.1.11), encoded by WP_012381820.1.
- Hydrogen peroxide + L-Methionine -> H2O + L-Methionine Sulfoxide in the cytosol. Methionine oxidation (spontaneous), spontaneous (no gene).
- L-Methionine Sulfoxide + Reduced thioredoxin -> H2O + L-Methionine + Oxidized thioredoxin in the cytosol. L-methionine-S-oxide reductase (EC 1.8.4.14), encoded by (WP_003964568.1 and WP_003966714.1) or (WP_003966714.1 and WP_012377766.1).
- Hydrogen peroxide + L-Methionine -> H2O + L-methionine-R-sulfoxide in the cytosol. Methionine oxidation 2 (spontaneous), spontaneous (no gene).
- L-methionine-R-sulfoxide + Reduced thioredoxin -> H2O + L-Methionine + Oxidized thioredoxin in the cytosol. L-methionine-R-sulfoxide reductase (EC 1.8.4.14), encoded by WP_003965498.1.
- 5-Methyltetrahydrofolate + L-Homocysteine -> H+ + L-Methionine + 5,6,7,8-Tetrahydrofolate in the cytosol. Methionine synthase (EC 2.1.1.13), encoded by WP_003970155.1.
- Hydrogen sulfide + O-Succinyl-L-homoserine -> H+ + L-Homocysteine + Succinate in the cytosol. O-succinylhomoserine lyase (H2S) (EC 2.5.1.48), encoded by WP_042496715.1.
- H2O + O-Succinyl-L-homoserine -> 2-Oxobutanoate + H+ + Ammonium + Succinate in the cytosol. O succinylhomoserine lyase  elimination   reversible (EC 4.2.99.9), encoded by WP_042496715.1.